Serotonin biosynthesis in Turnix velox

Class: Aromatic compound metabolism. Proteins placed by automatic annotation (unreviewed entries).

Sub-pathway: serotonin from L-tryptophan
Step 1 of 2: tryptophan 5-monooxygenase (EC 1.14.16.4). Genes: Tph1 (TURVEL_R01550, A0A7L3L4R5)
  (6R)-L-erythro-5,6,7,8-tetrahydrobiopterin + L-tryptophan + O2 = 5-hydroxy-L-tryptophan + (4aS,6R)-4a-hydroxy-L-erythro-5,6,7,8-tetrahydrobiopterin [RHEA:16709]
